Organism: Methanococcoides methylutens MM1. Proteins placed by automatic annotation (unreviewed entries).

Sub-pathway: FMN from riboflavin (CTP route)
Step 1 of 1: CTP-dependent riboflavin kinase (EC 2.7.1.161). Genes: ribK (MCMEM_2195, A0A0E3STX5)
  riboflavin + CTP = CDP + FMN + H(+) [RHEA:25021]

Pathway: FMN biosynthesis (cofactor biosynthesis) in Methanococcoides methylutens MM1.
